Siroheme biosynthesis in Sebaldella termitidis ATCC 33386

Class: Porphyrin-containing compound metabolism. Proteins placed by automatic annotation (unreviewed entries).

Sub-pathway: sirohydrochlorin from precorrin-2
Step 1 of 1: precorrin-2 dehydrogenase (EC 1.3.1.76). Genes: Sterm_2300 (D1AKN8)
  precorrin-2 + NAD(+) = sirohydrochlorin + NADH + 2 H(+) [RHEA:15613]
